# Phosphonate and phosphinate metabolism - Pandoraea thiooxydans
KEGG pathway ptx00440
Organism: Pandoraea thiooxydans (Prokaryotes > Bacteria > Betaproteobacteria > Pandoraea)
Derived from the reference map by orthology, which does not show that the pathway is active here.
Class: Metabolism > Metabolism of other amino acids

Reactions
* Phosphonoacetaldehyde => Phosphonoacetate. Phosphonoacetaldehyde + NAD+ + H2O <=> Phosphonoacetate + NADH + H+ (R04251, EC 1.2.1.-). Catalysed by phosphonoacetaldehyde dehydrogenase: ABW99_14190.
* Phosphonoacetate => Acetate. Phosphonoacetate + H2O <=> Acetate + Orthophosphate (R00318, EC 3.11.1.2). Catalysed by phosphonoacetate hydrolase: ABW99_14195.
* 2-Aminoethylphosphonate => Phosphonoacetaldehyde. 2-Aminoethylphosphonate + Pyruvate <=> Phosphonoacetaldehyde + L-Alanine (R04152, EC 2.6.1.37). Catalysed by 2-aminoethylphosphonate-pyruvate transaminase: ABW99_14230.
